One subsystem of Gut microbiome atlas model msp_1433, a genome-scale metabolic model of unclassified Ruminococcaceae (metagenomic species pangenome msp_1433): 3 reactions.
The model file names no subsystems; reactions are grouped by the subsystem or pathway that their identifiers have in BiGG, VMH, KEGG or MetaCyc, so a group may be only a fragment of its pathway.

- ATP + Pyruvate + H2CO3 <-> ADP + Phosphate + Oxaloacetate + H+ in the cytosol. Pyruvate:carbon-dioxide ligase (ADP-forming) (EC 6.4.1.1), no gene assigned.
- L-Malate <-> H2O + Fumarate in the cytosol. (S)-Malate hydro-lyase (EC 4.2.1.2), no gene assigned.
- Succinate + Q <-> Fumarate + QH2 in the cytosol. Succinate:ubiquinone oxidoreductase (EC 1.3.5.1), no gene assigned.

Subsystem: Citrate cycle (TCA cycle)